Organism: Utricularia gibba
Source: MapMan bin assignment (PLAZA 5.0)

Genes assigned to this bin (2):
- unitig_748.g8388
- unitig_32.g10775

MapMan bin: Protein biosynthesis > ribosome biogenesis > large ribosomal subunit (LSU) > LSU proteome > component RPL26
Identifier: 17.1.2.1.26
Parent bin: Protein biosynthesis > ribosome biogenesis > large ribosomal subunit (LSU) > LSU proteome
